L-cysteine biosynthesis in Polynucleobacter antarcticus

Class: Amino-acid biosynthesis. Proteins placed by automatic annotation (unreviewed entries).

Sub-pathway: L-cysteine from L-serine
Step 2 of 2: cysteine synthase (EC 2.5.1.47). Genes: DCO16_08470 (A0A6M9Q3P6)
  O-acetyl-L-serine + hydrogen sulfide = L-cysteine + acetate [RHEA:14829]
